Organism: Dinoroseobacter shibae DFL 12 = DSM 16493. Proteins placed by automatic annotation (unreviewed entries).

Sub-pathway: (S)-dihydroorotate from bicarbonate
Step 1 of 3: carbamoyl-phosphate synthase (glutamine-hydrolyzing) (EC 6.3.5.5); glutaminase (EC 3.5.1.2). Genes: carA (Dshi_2387, A8LS30)
  hydrogencarbonate + L-glutamine + 2 ATP + H2O = carbamoyl phosphate + L-glutamate + 2 ADP + phosphate + 2 H(+) [RHEA:18633]
  L-glutamine + H2O = L-glutamate + NH4(+) [RHEA:15889]
Step 1 of 3: carbamoyl-phosphate synthase (glutamine-hydrolyzing) (EC 6.3.5.5); carbamoyl-phosphate synthase (ammonia) (EC 6.3.4.16). Genes: carB (Dshi_2639, A8LI38)
  hydrogencarbonate + L-glutamine + 2 ATP + H2O = carbamoyl phosphate + L-glutamate + 2 ADP + phosphate + 2 H(+) [RHEA:18633]
  hydrogencarbonate + NH4(+) + 2 ATP = carbamoyl phosphate + 2 ADP + phosphate + 2 H(+) [RHEA:18029]
Step 3 of 3: dihydroorotase (EC 3.5.2.3). Genes: pyrC2 (Dshi_2371, A8LRS6)
  (S)-dihydroorotate + H2O = N-carbamoyl-L-aspartate + H(+) [RHEA:24296]

Sub-pathway: orotate from (S)-dihydroorotate (quinone route)
Step 1 of 1: dihydroorotate dehydrogenase (quinone) (EC 1.3.5.2). Genes: pyrD2 (Dshi_0847, A8LRE2)
  (S)-dihydroorotate + a quinone = orotate + a quinol [RHEA:30187]

Sub-pathway: UMP from orotate
Step 2 of 2: orotidine-5'-phosphate decarboxylase (EC 4.1.1.23). Genes: pyrF (Dshi_0615, A8LPN8)
  orotidine 5'-phosphate + H(+) = UMP + CO2 [RHEA:11596]

Pathway: UMP biosynthesis via de novo pathway (pyrimidine metabolism) in Dinoroseobacter shibae DFL 12 = DSM 16493.
